One subsystem of 2666183.42 (emmamglass/ProbioticsAndWomensHealth), a genome-scale metabolic model of Pseudomonas juntendi: 18 reactions and 30 genes.
The model file names no subsystems; reactions are grouped by the subsystem or pathway that their identifiers have in BiGG, VMH, KEGG or MetaCyc, so a group may be only a fragment of its pathway.
Identifiers like bxe:Bxe_A0172 are KEGG genes, often of other species, which seem to stand in for this genome's matching genes.

1. Imidazole acetaldehyde:NAD+ oxidoreductase, EC 1.2.1.3
   Imidazole acetaldehyde + H2O + NAD <-> 4-Imidazoleacetate + NADH + 2 H+  (cytosol)
   Genes: bxe:Bxe_A0172 or kvq:SP68_08255 or cnc:CNE_BB1p05400 or ppw:PputW619_0213

2. Phosphoribosyladenosine Triphosphate:Pyrophosphate Phosphoribosyltransferase, EC 2.4.2.17
   ATP + PRPP -> Phosphoribosyl-ATP + PPi + H+  (cytosol)
   Genes: ppt:PPS_0993 or psv:PVLB_02745

3. Phosphoribosyl-Atp Pyrophosphatase, EC 3.6.1.31
   H2O + Phosphoribosyl-ATP -> PPi + 2 H+ + Phosphoribosyl-AMP  (cytosol)
   Genes: ppuh:B479_24535

4. 1-(5-phospho-D-ribosyl)-AMP 1,6-hydrolase, EC 3.5.4.19
   Phosphoribosyl-AMP + H2O <-> phosphoribosylformiminoaicar-phosphate  (cytosol)
   Genes: ppu:PP_5014

5. 1-(5-Phosphoribosyl)-5-[(5-Phosphoribosylamino)Methylideneamino]Imidazole-4-Carboxamide Ketol-Isomerase, EC 5.3.1.16
   phosphoribosylformiminoaicar-phosphate <-> phosphoribulosylformimino-AICAR-phosphate  (cytosol)
   Genes: ppt:PPS_0286 or rpa:RPA0312 or aace:A0U92_13610

6. GLUTAMIDOTRANS-RXN, EC 2.4.2.-, 4.1.3.-, 4.3.2.10
   L-Glutamine + phosphoribulosylformimino-AICAR-phosphate -> D-erythro-imidazol-glycerol-phosphate + AICAR + L-Glutamate + H+  (cytosol)
   Genes: rsy:RSUY_05230 or pput:L483_01480 or ppt:PPS_0287

7. N-Formyl-L-glutamate amidohydrolase, EC 3.5.1.68
   N-Formyl-L-glutamate + H2O <-> Formate + L-Glutamate  (cytosol)
   Genes: ppt:PPS_4874

8. 5-Amino-2-oxopentanoate:2-oxoglutarate aminotransferase, EC 2.6.1.9
   imidazole acetol-phosphate + L-Glutamate <-> L-histidinol-phosphate + 2-Oxoglutarate  (cytosol)
   Genes: ppun:PP4_43410

9. HISTIDPHOS-RXN, EC 3.1.3.15
   H2O + L-histidinol-phosphate -> Phosphate + L-Histidinol  (cytosol)
   Genes: svc:STVA_52110

10. Histidinol dehydrogenase, EC 1.1.1.23
   L-Histidinol + NAD <-> NADH + H+ + L-Histidinal  (cytosol)
   Genes: ppu:PP_0966

11. Histidinal dehydrogenase, EC 1.1.1.23
   L-Histidinal + H2O + NAD <-> NADH + 2 H+ + L-Histidine  (cytosol)
   Genes: ppu:PP_0966

12. L-Histidine Ammonia-Lyase (Urocanate-Forming), EC 4.3.1.3
   L-Histidine -> Urocanate + NH3  (cytosol)
   Genes: cof:FOZ74_06770 or ppf:Pput_4906

13. 4,5-Dihydro-4-oxo-5-imidazolepropanoate hydro-lyase, EC 4.2.1.49
   4-Imidazolone-5-propanoate <-> H2O + Urocanate  (cytosol)
   Genes: ppu:PP_5033

14. S-adenosyl-L-methionine:L-histidine Nalpha-methyltransferase, EC 2.1.1.44
   3 S-Adenosyl-L-methionine + L-Histidine <-> Hercynine + 3 S-Adenosyl-homocysteine + 3 H+  (cytosol)
   Genes: scl:sce7073

15. D-erythro-1-(Imidazol-4-yl)glycerol 3-phosphate hydro-lyase, EC 4.2.1.19
   D-erythro-imidazol-glycerol-phosphate -> H2O + imidazole acetol-phosphate  (cytosol)
   Genes: ppun:PP4_03150

16. N-Methylhistamine:Oxygen Oxidoreductase (Deaminating) (Copper-Containing), EC 1.4.3.4
   3-Methylhistamine + H2O + O2 -> Methylimidazoleacetaldehyde + NH3 + H2O2  (cytosol)
   Genes: psec:CCOS191_3239 or ppun:PP4_50490 or psec:CCOS191_3230

17. 4-imidazolone-5-propanoate amidohydrolase, EC 3.5.2.7
   4-Imidazolone-5-propanoate + H2O -> N-Formimino-L-glutamate  (cytosol)
   Genes: psor:RSJ16_02905 or ppg:PputGB1_5080

18. N-Formimino-L-glutamate iminohydrolase, EC 3.5.3.13
   N-Formimino-L-glutamate + H2O <-> NH3 + N-Formyl-L-glutamate  (cytosol)
   Genes: ppx:T1E_4724 or mno:Mnod_1040

Genes: ppt:PPS_4874, cof:FOZ74_06770, ppf:Pput_4906, rsy:RSUY_05230, pput:L483_01480, ppt:PPS_0287, bxe:Bxe_A0172, kvq:SP68_08255, cnc:CNE_BB1p05400, ppw:PputW619_0213, ppu:PP_5014, ppun:PP4_43410, ppt:PPS_0993, psv:PVLB_02745, ppu:PP_0966, psec:CCOS191_3239, ppun:PP4_50490, psec:CCOS191_3230, ppt:PPS_0286, rpa:RPA0312, aace:A0U92_13610, ppuh:B479_24535, svc:STVA_52110, ppun:PP4_03150, ppx:T1E_4724, mno:Mnod_1040, psor:RSJ16_02905, ppg:PputGB1_5080, ppu:PP_5033, scl:sce7073

Subsystem: Histidine metabolism